Organism: Candidatus Nitrotoga arctica 6680, genome GCF_918378365.1 (Betaproteobacteria); 6 of 8 orthologous groups of one pathway present.

- Zwf, Glucose-6-phosphate dehydrogenase (COG0364; EC 1.1.1.49): MKZ32_RS08125 (WP_239796817.1, 501 aa), MKZ32_RS14425 (WP_239797901.1, 470 aa), MKZ32_RS15375 (WP_275584245.1, 119 aa)
- Pgl, 6-phosphogluconolactonase (COG0363; EC 3.1.1.31): MKZ32_RS08390 (WP_239796866.1, 236 aa)
- Rpe, Ribulose-5-phosphate 3-epimerase (COG0036; EC 5.1.3.1): MKZ32_RS03080 (WP_239795924.1, 227 aa), MKZ32_RS08360 (WP_239796861.1, 243 aa)
- RpiA, Ribose 5-phosphate isomerase A (COG0120; EC 5.3.1.6): MKZ32_RS01100 (WP_239795577.1, 219 aa)
- TktA, Transketolase (COG0021; EC 2.2.1.1): MKZ32_RS00490 (WP_239795460.1, 671 aa), MKZ32_RS14435 (WP_239797903.1, 698 aa)
- TalB, Transaldolase (COG0176; EC 2.2.1.2): MKZ32_RS03855 (WP_239796058.1, 367 aa), MKZ32_RS14430 (WP_239797902.1, 361 aa)
Not found in this genome: Gnd (COG0362), RpiB (COG0698)

Pathway or system: Pentose phosphate pathway.
